Pathway: Carbon fixation in photosynthetic organisms - Ferriphaselus amnicola
KEGG pathway fam00710
Organism: Ferriphaselus amnicola (Prokaryotes > Bacteria > Betaproteobacteria > Ferriphaselus)
The steps and any description are KEGG's general ones. This genome's genes are matched to them by orthology.
Only part of this genome's gene assignments is listed here.
Class: Metabolism > Energy metabolism

CAM (Crassulacean acid metabolism), dark (module M00168, complete in this genome)
1. Phosphoenolpyruvate + CO2 => Oxaloacetate. Orthophosphate + Oxaloacetate <=> H2O + Phosphoenolpyruvate + CO2 (R00345, EC 4.1.1.31). Catalysed by phosphoenolpyruvate carboxylase: OYT1_ch0216.
2. Oxaloacetate => (S)-Malate. (S)-Malate + NAD+ <=> Oxaloacetate + NADH + H+ (R00342, EC 1.1.1.37). Catalysed by malate dehydrogenase: OYT1_ch1035.

Reductive pentose phosphate cycle (Calvin cycle) (module M00165, partly present)
1. CO2 + D-Ribulose 1,5-bisphosphate => 3-Phospho-D-glycerate. D-Ribulose 1,5-bisphosphate + CO2 + H2O <=> 2 3-Phospho-D-glycerate (R00024, EC 4.1.1.39). Catalysed by ribulose-bisphosphate carboxylase large chain: OYT1_ch0142.
2. 3-Phospho-D-glycerate => 3-Phospho-D-glyceroyl phosphate. Reaction R01512.
3. 3-Phospho-D-glyceroyl phosphate => D-Glyceraldehyde 3-phosphate. Reaction R01061 or R01063.
4. D-Glyceraldehyde 3-phosphate <=> Glycerone phosphate (R01015, EC 5.3.1.1). Catalysed by triosephosphate isomerase (TIM): OYT1_ch1853.
5. D-Glyceraldehyde 3-phosphate + Glycerone phosphate => D-Fructose 1,6-bisphosphate. D-Fructose 1,6-bisphosphate <=> Glycerone phosphate + D-Glyceraldehyde 3-phosphate (R01068, EC 4.1.2.13). Catalysed by fructose-bisphosphate aldolase, class II: OYT1_ch2613.
6. D-Fructose 1,6-bisphosphate => D-Fructose 6-phosphate. D-Fructose 1,6-bisphosphate + H2O <=> D-Fructose 6-phosphate + Orthophosphate (R00762, EC 3.1.3.11). Catalysed by fructose-1,6-bisphosphatase I: OYT1_ch0050.
7. D-Fructose 6-phosphate + D-Glyceraldehyde 3-phosphate <=> D-Erythrose 4-phosphate + D-Xylulose 5-phosphate (R01067, EC 2.2.1.1). Catalysed by transketolase: OYT1_ch2609.
8. D-Erythrose 4-phosphate + Glycerone phosphate => Sedoheptulose 1,7-bisphosphate. Sedoheptulose 1,7-bisphosphate <=> Glycerone phosphate + D-Erythrose 4-phosphate (R01829, EC 4.1.2.13). Catalysed by fructose-bisphosphate aldolase, class II: OYT1_ch2613.
9. From the product of step 7: D-Erythrose 4-phosphate + D-Fructose 6-phosphate => Sedoheptulose 7-phosphate + D-Glyceraldehyde 3-phosphate. Sedoheptulose 7-phosphate + D-Glyceraldehyde 3-phosphate <=> D-Erythrose 4-phosphate + D-Fructose 6-phosphate (R08575, EC 2.2.1.2). Catalysed by transaldolase: OYT1_ch2407.
10. From the product of step 8: Sedoheptulose 1,7-bisphosphate => Sedoheptulose 7-phosphate. Reaction R01845.
11. Sedoheptulose 7-phosphate + D-Glyceraldehyde 3-phosphate <=> D-Ribose 5-phosphate + D-Xylulose 5-phosphate (R01641, EC 2.2.1.1). Catalysed by transketolase: OYT1_ch2609.
12. D-Ribose 5-phosphate <=> D-Ribulose 5-phosphate (R01056, EC 5.3.1.6). Catalysed by ribose 5-phosphate isomerase A: OYT1_ch2511.
13. From the product of step 11: D-Xylulose 5-phosphate => D-Ribulose 5-phosphate. D-Ribulose 5-phosphate <=> D-Xylulose 5-phosphate (R01529, EC 5.1.3.1). Catalysed by ribulose-phosphate 3-epimerase: OYT1_ch2413.
14. D-Ribulose 5-phosphate => D-Ribulose 1,5-bisphosphate. Reaction R01523.

Further reactions
* (S)-Malate <=> Pyruvate + CO2. (S)-Malate + NADP+ <=> Pyruvate + CO2 + NADPH + H+ (R00216, EC 1.1.1.40). Catalysed by malate dehydrogenase (oxaloacetate-decarboxylating)(NADP+): OYT1_ch2721.

Modules complete in this genome
* CAM (Crassulacean acid metabolism), dark (M00168)
